Phosphatidylcholine biosynthesis in Fibroporia radiculosa

Class: Phospholipid metabolism. Proteins placed by automatic annotation (unreviewed entries).

Member: phosphatidylethanolamine N-methyltransferase (EC 2.1.1.17). Genes: FIBRA_08166 (J4GGP4)
  a 1,2-diacyl-sn-glycero-3-phosphoethanolamine + S-adenosyl-L-methionine = a 1,2-diacyl-sn-glycero-3-phospho-N-methylethanolamine + S-adenosyl-L-homocysteine + H(+) [RHEA:11164]
Member: phosphatidyl-N-methylethanolamine N-methyltransferase (EC 2.1.1.71). Genes: FIBRA_08189 (J4GWD0)
  a 1,2-diacyl-sn-glycero-3-phospho-N-methylethanolamine + S-adenosyl-L-methionine = a 1,2-diacyl-sn-glycero-3-phospho-N,N-dimethylethanolamine + S-adenosyl-L-homocysteine + H(+) [RHEA:32735]
  a 1,2-diacyl-sn-glycero-3-phospho-N,N-dimethylethanolamine + S-adenosyl-L-methionine = a 1,2-diacyl-sn-glycero-3-phosphocholine + S-adenosyl-L-homocysteine + H(+) [RHEA:32739]
Other members. Genes: FIBRA_06125 (J4H3W8)
